Peptidoglycan biosynthesis in Escherichia coli O127:H6 str. E2348/69

Class: Cell wall biogenesis. Proteins placed by automatic annotation (unreviewed entries).

Member: D-alanine--D-alanine ligase (EC 6.3.2.4). Genes: ddlB (E2348C_0097, B7UIE2), ddlA (E2348C_0317, B7UJK5)
  2 D-alanine + ATP = D-alanyl-D-alanine + ADP + phosphate + H(+) [RHEA:11224]
Member: UDP-N-acetylmuramate dehydrogenase (EC 1.3.1.98). Genes: murB (E2348C_4284, B7UNU8)
  UDP-N-acetyl-alpha-D-muramate + NADP(+) = UDP-N-acetyl-3-O-(1-carboxyvinyl)-alpha-D-glucosamine + NADPH + H(+) [RHEA:12248]
Member: glutamate racemase (EC 5.1.1.3). Genes: murI (E2348C_4283, B7UNU7), murI (E2348_P1_097, B7UTG4)
  L-glutamate = D-glutamate [RHEA:12813]
Member: UDP-N-acetylmuramoyl-L-alanine--D-glutamate ligase (EC 6.3.2.9). Genes: murD (E2348C_0093, B7UID8)
  UDP-N-acetyl-alpha-D-muramoyl-L-alanine + D-glutamate + ATP = UDP-N-acetyl-alpha-D-muramoyl-L-alanyl-D-glutamate + ADP + phosphate + H(+) [RHEA:16429]
Member: UDP-N-acetylmuramoyl-L-alanyl-D-glutamate--2,6-diaminopimelate ligase (EC 6.3.2.13). Genes: murE (E2348C_0090, B7UID5)
  UDP-N-acetyl-alpha-D-muramoyl-L-alanyl-D-glutamate + meso-2,6-diaminopimelate + ATP = UDP-N-acetyl-alpha-D-muramoyl-L-alanyl-gamma-D-glutamyl-meso-2,6-diaminopimelate + ADP + phosphate + H(+) [RHEA:23676]
Member: peptidoglycan glycosyltransferase (EC 2.4.99.28). Genes: pbpC (E2348C_2802, B7UGW5), ftsW (E2348C_0094, B7UID9), mrcB (E2348C_0152, B7UIJ3), mrcA (E2348C_3640, B7UKA0), mrdB (E2348C_0534, B7UKS4)
  [GlcNAc-(1->4)-Mur2Ac(oyl-L-Ala-gamma-D-Glu-L-Lys-D-Ala-D-Ala)](n)-di-trans,octa-cis-undecaprenyl diphosphate + beta-D-GlcNAc-(1->4)-Mur2Ac(oyl-L-Ala-gamma-D-Glu-L-Lys-D-Ala-D-Ala)-di-trans,octa-cis-undecaprenyl diphosphate = [GlcNAc-(1->4)-Mur2Ac(oyl-L-Ala-gamma-D-Glu-L-Lys-D-Ala-D-Ala)](n+1)-di-trans,octa-cis-undecaprenyl diphosphate + di-trans,octa-cis-undecaprenyl diphosphate + H(+) [RHEA:23708]
Member: UDP-N-acetylmuramoyl-tripeptide--D-alanyl-D-alanine ligase (EC 6.3.2.10). Genes: murF (E2348C_0091, B7UID6)
  D-alanyl-D-alanine + UDP-N-acetyl-alpha-D-muramoyl-L-alanyl-gamma-D-glutamyl-meso-2,6-diaminopimelate + ATP = UDP-N-acetyl-alpha-D-muramoyl-L-alanyl-gamma-D-glutamyl-meso-2,6-diaminopimeloyl-D-alanyl-D-alanine + ADP + phosphate + H(+) [RHEA:28374]
Other members. Genes: ftsI (E2348C_0089, B7UID4), yafK (E2348C_0221, B7UJB7), dacA (E2348C_0532, B7UKS2), mrdA (E2348C_0535, B7UKS5), ybiS (E2348C_0771, B7UM15), dacC (E2348C_0790, B7UM34), ycbB (E2348C_0918, B7UN11), yceN (E2348C_1159, B7UP83), ycfS (E2348C_1205, B7UPC9), ynhG (E2348C_1763, B7US17), erfK (E2348C_2123, B7UT19), dacD (E2348C_2152, B7UT48)
